Pathway: Other types of O-glycan biosynthesis - Lolium rigidum (rigid ryegrass)
KEGG pathway lrd00514
Organism: Lolium rigidum (rigid ryegrass) (Eukaryotes > Plants > Monocots > Grass family)
The steps and any description are KEGG's general ones. This genome's genes are matched to them by orthology.
Class: Metabolism > Glycan biosynthesis and metabolism

Reactions:
  GDP-L-fucose + [Protein]-L-serine <=> GDP + G13052 (R09295, EC 2.4.1.221). Catalysed by peptide-O-fucosyltransferase: 124681249.

Other genes on the map:
  124702761: arabinosyltransferase [K20784; EC 2.4.2.-]
